# Oxidative phosphorylation - Cardiocondyla obscurior
KEGG pathway cobs00190
Organism: Cardiocondyla obscurior (Eukaryotes > Animals > Insects > Hymenoptera)
Genes are placed on KEGG's reference pathway by orthology. The organism may not use every step.
Only part of this genome's gene assignments is listed here.
Class: Metabolism > Energy metabolism

Reactions:
- Succinate + Quinone => Fumarate + Hydroquinone. Quinone + Succinate <=> Hydroquinone + Fumarate (R02164, EC 1.3.5.1). Catalysed by succinate dehydrogenase (ubiquinone) flavoprotein subunit: Sdha (139108510), 139108512; succinate dehydrogenase (ubiquinone) iron-sulfur subunit: 139110214, Sdhb (139112047); succinate dehydrogenase (ubiquinone) cytochrome b560 subunit: 139111475; succinate dehydrogenase (ubiquinone) membrane anchor subunit: Sdhd (139105784).
- Ubiquinone + NADH + H+ => Ubiquinol + NAD+. Ubiquinone + NADH + H+ + 4 H+ <=> Ubiquinol + NAD+ + 4 H+ (R11945, EC 7.1.1.2). Catalysed by NADH dehydrogenase (ubiquinone) Fe-S protein 1: Nd-75 (139102360); NADH dehydrogenase (ubiquinone) Fe-S protein 2: Nd-49 (139108625); NADH dehydrogenase (ubiquinone) Fe-S protein 3: Nd-30 (139104571); NADH dehydrogenase (ubiquinone) Fe-S protein 7: 139104308; NADH dehydrogenase (ubiquinone) Fe-S protein 8: Nd-23 (139103022); NADH dehydrogenase (ubiquinone) flavoprotein 1: Nd-51 (139113333); NADH dehydrogenase (ubiquinone) flavoprotein 2: Nd-24 (139101729).
- Ubiquinone + Succinate <=> Ubiquinol + Fumarate (R13223, EC 1.3.5.1). Catalysed by succinate dehydrogenase (ubiquinone) flavoprotein subunit: Sdha, 139108512; succinate dehydrogenase (ubiquinone) iron-sulfur subunit: 139110214, Sdhb.

Other genes on the map:
- Rfesp (139109337): ubiquinol-cytochrome c reductase iron-sulfur subunit [K00411; EC 7.1.1.8]
- Cyt-c1 (139108943): ubiquinol-cytochrome c reductase cytochrome c1 subunit [K00413]
- Uqcr-c2 (139104603): ubiquinol-cytochrome c reductase core subunit 2 [K00415]
- Uqcr-11 (139111595): ubiquinol-cytochrome c reductase subunit 6 [K00416]
- 139110695: cytochrome b-c1 complex subunit 7 [K00417]
- Uqcr-q (139102163): ubiquinol-cytochrome c reductase subunit 8 [K00418]
- 139106977: ubiquinol-cytochrome c reductase subunit 8 [K00418]
- Ox (139111948): ubiquinol-cytochrome c reductase subunit 9 [K00419]
- Atpsynb (139105280): F-type H+-transporting ATPase subunit b [K02127]
- Atpsync (139105084): F-type H+-transporting ATPase subunit c [K02128]
- Atpsyne (139104792): F-type H+-transporting ATPase subunit e [K02129]
- Atpsynf (139108413): F-type H+-transporting ATPase subunit f [K02130]
- 139109768: F-type H+-transporting ATPase subunit 6 [K02131]
- Blw (139107049): F-type H+-transporting ATPase subunit alpha [K02132]
- Atpsynbeta (139102213): F-type H+-transporting ATPase subunit beta [K02133; EC 7.1.2.2]
- Atpsyndelta (139102312): F-type H+-transporting ATPase subunit delta [K02134]
- 139105792: F-type H+-transporting ATPase subunit epsilon [K02135]
- Atpsyngamma (139106056): F-type H+-transporting ATPase subunit gamma [K02136]
- Atpsyno (139104789): F-type H+-transporting ATPase subunit O [K02137]
- 139111755: F-type H+-transporting ATPase subunit d [K02138]
- 139109571: F-type H+-transporting ATPase subunit g [K02140]
- Vhasfd (139113538): V-type H+-transporting ATPase subunit H [K02144]
- 139113730: V-type H+-transporting ATPase subunit A [K02145; EC 7.1.2.2]
- Vhaac39-1 (139103397): V-type H+-transporting ATPase subunit d [K02146]
- Vha55 (139106753): V-type H+-transporting ATPase subunit B [K02147]
- Vha44 (139109185): V-type H+-transporting ATPase subunit C [K02148]
- 139106881: V-type H+-transporting ATPase subunit D [K02149]
- Vha36-1 (139113463): V-type H+-transporting ATPase subunit D [K02149]
- Vha26 (139104645): V-type H+-transporting ATPase subunit E [K02150]
- Vha14-1 (139105235): V-type H+-transporting ATPase subunit F [K02151]
- Vha13 (139101889): V-type H+-transporting ATPase subunit G [K02152]
- 139112113: V-type H+-transporting ATPase subunit e [K02153]
- Vha100-2 (139103634): V-type H+-transporting ATPase subunit a [K02154]
- Vha100-1 (139113654): V-type H+-transporting ATPase subunit a [K02154]
- Vha16 (139106356): V-type H+-transporting ATPase 16kDa proteolipid subunit [K02155]
- Cox10 (139102878): heme o synthase [K02257; EC 2.5.1.141]
- Cox11 (139104616): cytochrome c oxidase assembly protein subunit 11 [K02258]
- 139104101: heme a synthase [K02259; EC 1.17.99.9]
- Cox17 (139108162): cytochrome c oxidase assembly protein subunit 17 [K02260]
- 139113421: cytochrome c oxidase subunit 4 [K02263]
- Cox5a (139103567): cytochrome c oxidase subunit 5a [K02264]
- 139112576: cytochrome c oxidase subunit 5b [K02265]
- Cype (139101405): cytochrome c oxidase subunit 6c [K02268]
- 139108556: cytochrome c oxidase subunit 7a [K02270]
- 139113118: V-type H+-transporting ATPase 21kDa proteolipid subunit [K03661]
- 139108036: V-type H+-transporting ATPase S1 subunit [K03662]
- Nd-18 (139109734): NADH dehydrogenase (ubiquinone) Fe-S protein 4 [K03937]
- Nd-13a (139109671): NADH dehydrogenase (ubiquinone) Fe-S protein 6 [K03939]
- Nd-b8 (139102619): NADH dehydrogenase (ubiquinone) 1 alpha subcomplex subunit 2 [K03946]
- Nd-mlrq (139109398): NADH dehydrogenase (ubiquinone) 1 alpha subcomplex subunit 4 [K03948]
- Nd-13b (139110173): NADH dehydrogenase (ubiquinone) 1 alpha subcomplex subunit 5 [K03949]
- Nd-b14 (139104569): NADH dehydrogenase (ubiquinone) 1 alpha subcomplex subunit 6 [K03950]
- 139113244: NADH dehydrogenase (ubiquinone) 1 alpha subcomplex subunit 7 [K03951]
- Nd-19 (139111254): NADH dehydrogenase (ubiquinone) 1 alpha subcomplex subunit 8 [K03952]
- Nd-39 (139102840): NADH dehydrogenase (ubiquinone) 1 alpha subcomplex subunit 9 [K03953]
- Nd-42 (139113369): NADH dehydrogenase (ubiquinone) 1 alpha subcomplex subunit 10 [K03954]
- Nd-acp (139104298): NADH dehydrogenase (ubiquinone) 1 alpha/beta subcomplex 1, acyl-carrier protein [K03955]
- 139111473: NADH dehydrogenase (ubiquinone) 1 alpha subcomplex subunit 11 [K03956]
- Ndufb2 (139103533): NADH dehydrogenase (ubiquinone) 1 beta subcomplex subunit 2 [K03958]
- Nd-b12 (139107862): NADH dehydrogenase (ubiquinone) 1 beta subcomplex subunit 3 [K03959]
- Nd-b15 (139101810): NADH dehydrogenase (ubiquinone) 1 beta subcomplex subunit 4 [K03960]
- Nd-sgdh (139110761): NADH dehydrogenase (ubiquinone) 1 beta subcomplex subunit 5 [K03961]
- Nd-b17 (139108251): NADH dehydrogenase (ubiquinone) 1 beta subcomplex subunit 6 [K03962]
- Nd-b18 (139108496): NADH dehydrogenase (ubiquinone) 1 beta subcomplex subunit 7 [K03963]
- Nd-ashi (139101575): NADH dehydrogenase (ubiquinone) 1 beta subcomplex subunit 8 [K03964]
- Nd-b22 (139112105): NADH dehydrogenase (ubiquinone) 1 beta subcomplex subunit 9 [K03965]
- Nd-pdsw (139103677): NADH dehydrogenase (ubiquinone) 1 beta subcomplex subunit 10 [K03966]
- Nd-b14.5b (139101704): NADH dehydrogenase (ubiquinone) 1 subunit C2 [K03968]
- Cytc (139104916): cytochrome c [K08738]
- Np15.6 (139106661): NADH dehydrogenase (ubiquinone) 1 beta subcomplex subunit 11 [K11351]
- Nd-b17.2 (139105492): NADH dehydrogenase (ubiquinone) 1 alpha subcomplex subunit 12 [K11352]
- Nd-b16.6 (139106571): NADH dehydrogenase (ubiquinone) 1 alpha subcomplex subunit 13 [K11353]
- Nurf-38 (139109206): nucleosome-remodeling factor 38 kDa subunit [K11726; EC 3.6.1.1]

Modules complete in this genome:
- Succinate dehydrogenase (ubiquinone) (M00148)
- V-type ATPase, eukaryotes (M00160)
